Glycolysis in Lysinibacillus sphaericus DSM 28

Genome GCF_002982115.1 (Bacilli); 10 of 18 orthologous groups present.

- OxdD, Oxalate decarboxylase/archaeal phosphoglucose isomerase (COG2140; EC 5.3.1.9): LS41612_RS10105 (WP_024360989.1, 214 aa)
- PfkA, 6-phosphofructokinase, ATP- or PPi-dependent (COG0205; EC 2.7.1.11;EC 2.7.1.90): LS41612_RS06425 (WP_024363802.1, 319 aa)
- RbsK, 6-phosphofructokinase, ribokinase family (COG0524; EC 2.7.1.11): LS41612_RS07445 (WP_036205294.1, 363 aa), LS41612_RS09730 (WP_024361061.1, 293 aa), LS41612_RS14210 (WP_024363495.1, 320 aa), LS41612_RS22120 (WP_024360795.1, 316 aa)
- Fba, Fructose bisphosphate aldolase, class II (COG0191; EC 4.1.2.13): LS41612_RS20135 (WP_024362881.1, 284 aa)
- TpiA, Triosephosphate isomerase (COG0149; EC 5.3.1.1): LS41612_RS04415 (WP_024363914.1, 253 aa)
- GapA, Glyceraldehyde-3-phosphate dehydrogenase (COG0057; EC 1.2.1.12): LS41612_RS04405 (WP_024363912.1, 338 aa), LS41612_RS06515 (WP_024363820.1, 340 aa)
- Pgk, 3-phosphoglycerate kinase (COG0126; EC 2.7.2.3): LS41612_RS04410 (WP_024363913.1, 394 aa)
- GpmI, Phosphoglycerate mutase, BPG-independent (COG0696; EC 5.4.2.12): LS41612_RS04420 (WP_024363915.1, 513 aa)
- Eno, Enolase (COG0148; EC 4.2.1.11): LS41612_RS04425 (WP_024363916.1, 430 aa)
- PykF, Pyruvate kinase (COG0469; EC 2.7.1.40): LS41612_RS06430 (WP_024363803.1, 586 aa)
Not found in this genome: Glk (COG0837), Hxk (COG5026), Pgi (COG0166), Pfk2 (COG4809), Fba1 (COG3588), FbaB (COG1830), GpmA (COG0588), ApgM (COG3635)
